Organism: Sequoiadendron giganteum
Source: MapMan bin assignment (PLAZA 5.0)

Genes assigned to this bin (1):
- SEGI_00362

MapMan bin: Solute transport > channels > mechanosensitive ion channel (Piezo)
Identifier: 24.3.17
Parent bin: Solute transport > channels
